# Other types of O-glycan biosynthesis - Colletes gigas
KEGG pathway cgig00514
Organism: Colletes gigas (Eukaryotes > Animals > Insects > Hymenoptera)
Derived from the reference map by orthology, which does not show that the pathway is active here.
Class: Metabolism > Glycan biosynthesis and metabolism

[Reactions]
UDP-alpha-D-galactose + Procollagen 5-hydroxy-L-lysine <=> UDP + 5-(D-Galactosyloxy)-L-lysine-procollagen (R03380, EC 2.4.1.50). Catalysed by collagen beta-1,O-galactosyltransferase: 122395132.
UDP-N-acetyl-D-galactosamine + [Protein]-L-serine <=> UDP + Tn antigen (R05907, EC 2.4.1.41). Catalysed by polypeptide N-acetylgalactosaminyltransferase: Pgant2 (122396603), Pgant5 (122398122), 122398236, Pgant7 (122398840), Pgant6 (122399049), Pgant35A (122399310), Pgant9 (122401073).
UDP-D-galactose + Tn antigen <=> UDP + Thomsen-Friedenreich antigen (R05908, EC 2.4.1.122). Catalysed by glycoprotein-N-acetylgalactosamine 3-beta-galactosyltransferase: 122401263, C1GalTA (122401759).
Dolichyl phosphate D-mannose + [Protein]-L-serine <=> Dolichyl phosphate + G13027 (R07620, EC 2.4.1.109). Catalysed by dolichyl-phosphate-mannose-protein mannosyltransferase: twisted (122398739), rt (122403243).
UDP-D-xylose + G13051 <=> UDP + G03532 (R09290, EC 2.4.2.42). Catalysed by UDP-D-xylose:beta-D-glucoside alpha-1,3-D-xylosyltransferase: shams (122401050).
GDP-L-fucose + [Protein]-L-serine <=> GDP + G13052 (R09295, EC 2.4.1.221). Catalysed by peptide-O-fucosyltransferase: O-fut1 (122398263), O-fut2 (122403701).
UDP-N-acetyl-D-glucosamine + G13052 <=> UDP + G13053 (R09296, EC 2.4.1.222). Catalysed by fringe: fng (122397305).
UDP-N-acetyl-D-glucosamine + [Protein]-L-serine <=> UDP + G12573 (R09304, EC 2.4.1.255). Catalysed by protein O-GlcNAc transferase: sxc (122395377); EGF domain-specific O-GlcNAc transferase: Eogt (122400274).
UDP-D-glucose + [Protein]-L-serine <=> UDP + G13051 (R09315, EC 2.4.1.376). Catalysed by EGF-domain serine glucosyl/xylosyltransferase: 122401010.
UDP-D-glucuronate + Thomsen-Friedenreich antigen <=> UDP + Glucuronylated core 1 glycans (linear) (R12482, EC 2.4.1.135). Catalysed by beta-1,3-glucuronyltransferase P: GlcAT-P (122397559).
UDP-D-xylose + G03532 <=> UDP + G10913 (R12637, EC 2.4.2.62). Catalysed by xylosyl alpha-1,3-xylosyltransferase: Xxylt (122402252).

[Other genes on the map]
FucTB (122402024): peptide-O-fucosyltransferase [K09669; EC 2.4.1.221]
